# Protein biosynthesis > translation initiation > Pre-Initiation Complex (PIC) module > eIF3 mRNA-to-PIC binding complex > component eIF3g

Organism: Helianthus annuus
Source: MapMan bin assignment (PLAZA 5.0)

Genes assigned to this bin (3):
- HanXRQChr04g0122891
- HanXRQChr15g0496481
- HanXRQChr03g0064031

Identifier: 17.4.1.3.7
Parent bin: Protein biosynthesis > translation initiation > Pre-Initiation Complex (PIC) module > eIF3 mRNA-to-PIC binding complex
